16S rRNA modification in Thermostichus lividus PCC 6715

Genome GCF_002754935.1 (Cyanobacteriota); 10 of 16 orthologous groups present.

- RsmA, 16S rRNA A1518 and A1519 N6-dimethyltransferase RsmA/KsgA/DIM1 (COG0030; EC 2.1.1.182): BRW62_RS02345 (WP_227517519.1, 200 aa), BRW62_RS13685 (WP_227517518.1, 52 aa)
- RsmB, 16S rRNA C967 or C1407 C5-methylase, RsmB/RsmF family (COG0144; EC 2.1.1.176): BRW62_RS03490 (WP_099798291.1, 446 aa), BRW62_RS10285 (WP_198406010.1, 268 aa)
- RsmD, 16S rRNA G966 N2-methylase RsmD (COG0742; EC 2.1.1.171): BRW62_RS03440 (WP_227517547.1, 199 aa)
- RsmE, 16S rRNA U1498 N3-methylase RsmE (COG1385; EC 2.1.1.193): BRW62_RS04065 (WP_099798391.1, 241 aa)
- RsmG, 16S rRNA G527 N7-methylase RsmG (COG0357; EC 2.1.1.170): BRW62_RS10210 (WP_099799336.1, 226 aa)
- RmsH, 16S rRNA C1402 N4-methylase RsmH (COG0275; EC 2.1.1.199): BRW62_RS10620 (WP_099799400.1, 290 aa)
- RsmI, 16S rRNA C1402 (ribose-2'-O) methylase RsmI (COG0313; EC 2.1.1.198): BRW62_RS00940 (WP_099797689.1, 281 aa)
- RimM, 16S rRNA maturation factor RimM (COG0806): BRW62_RS12520 (WP_099799687.1, 178 aa)
- RsuA, 16S rRNA U516 or 23S rRNA U2605 pseudouridylate synthase RsuA (COG1187; EC 5.4.99.19): BRW62_RS01220 (WP_227517485.1, 235 aa), BRW62_RS05360 (WP_198406174.1, 221 aa)
- YbeY, 16S rRNA maturation RNase YbeY (COG0319): BRW62_RS07015 (WP_099798856.1, 173 aa)
Not found in this genome: RsmC (COG2813), IMP4 (COG2136), Nop10 (COG2260), Tsr3 (COG2042), GAR1 (COG3277), RlmE (COG0293)
